CDP-diacylglycerol biosynthesis I in Minicystis rosea
Subsystem of Minicystis-rosea (paromita98/RECONSTRUCTION-OF-GENOME-SCALE-METABOLIC-MODEL), a genome-scale metabolic model of Minicystis rosea. It holds 36 reactions and 2 genes.

1. sn-Glycerol-3-phosphate:NAD+ 2-oxidoreductase, EC 1.1.1.94
   H+ + NADH + Glycerone-phosphate → NAD + Glycerol-3-phosphate  (cytosol)
   Genes: NZ_CP016211_1_9488050_9489042

2. Acyl-CoA:sn-glycerol-3-phosphate 2-O-acyltransferase, EC 2.3.1.15
   Glycerol-3-phosphate + Acyl-CoA → CoA + 2-Acyl-sn-glycerol 3-phosphate  (cytosol)
   Genes: NZ_CP016211_1_11702411_11704309

3. Acyl-CoA:2-acyl-sn-glycerol-3-phosphate O-acyltransferase, EC 2.3.1.51
   Acyl-CoA + 2-Acyl-sn-glycerol 3-phosphate → H+ + CoA + 1,2-diacyl-sn-glycerol 3-phosphate  (cytosol)

4. glycerol-3-phosphate acyltransferase (C12:0), EC 2.3.1.15
   Glycerol-3-phosphate + Dodecanoyl-ACP → ACP + 1-dodecanoyl-sn-glycerol 3-phosphate  (cytosol)
   Genes: NZ_CP016211_1_11702411_11704309

5. 1-tetradecanoyl-sn-glycerol 3-phosphate O-acyltransferase (n-C14:0), EC 2.3.1.51
   H+ + Myristoyl-ACP + 1-tetradecanoyl-sn-glycerol 3-phosphate ⇌ ACP + 1,2-ditetradecanoyl-sn-glycerol 3-phosphate  (cytosol)

6. glycerol-3-phosphate acyltransferase (C14:0), EC 2.3.1.15
   Glycerol-3-phosphate + Myristoyl-ACP ⇌ ACP + 1-tetradecanoyl-sn-glycerol 3-phosphate  (cytosol)
   Genes: NZ_CP016211_1_11702411_11704309

7. myristoyl-1-acylglycerol-3-phosphate O-acyltransferase, EC 2.3.1.51
   H+ + Myristoyl-CoA + 1-tetradecanoyl-sn-glycerol 3-phosphate → CoA + 1,2-ditetradecanoyl-sn-glycerol 3-phosphate  (cytosol)

8. 1-tetradecanoyl-sn-glycerol 3-phosphate O-acyltransferase (n-C12:0), EC 2.3.1.51
   H+ + Dodecanoyl-ACP + 1-dodecanoyl-sn-glycerol 3-phosphate → ACP + 1,2-didodecanoyl-sn-glycerol 3-phosphate  (cytosol)

9. glycerol-3-phosphate acyltransferase (C14:1), EC 2.3.1.15
   H+ + Glycerol-3-phosphate + Tetradecenoyl-ACP → ACP + 1-tetradec-7-enoyl-sn-glycerol 3-phosphate  (cytosol)
   Genes: NZ_CP016211_1_11702411_11704309

10. 1-tetradec-7-enoyl-sn-glycerol 3-phosphate O-acyltransferase (n-C14:1), EC 2.3.1.51
   Tetradecenoyl-ACP + 1-tetradec-7-enoyl-sn-glycerol 3-phosphate → ACP + 1,2-ditetradec-7-enoyl-sn-glycerol 3-phosphate  (cytosol)

11. glycerol-3-phosphate acyltransferase (C16:0), EC 2.3.1.15
   H+ + Glycerol-3-phosphate + Palmitoyl-ACP → ACP + 1-hexadecanoyl-sn-glycerol 3-phosphate  (cytosol)
   Genes: NZ_CP016211_1_11702411_11704309

12. 1-hexadecanoyl-sn-glycerol 3-phosphate O-acyltransferase (n-C16:0), EC 2.3.1.51
   Palmitoyl-ACP + 1-hexadecanoyl-sn-glycerol 3-phosphate → ACP + 1,2-dihexadecanoyl-sn-glycerol 3-phosphate  (cytosol)

13. glycerol-3-phosphate: acyl-coa acyltransferase (16:0), EC 2.3.1.15
   CoA + 1-hexadecanoyl-sn-glycerol 3-phosphate → H+ + Glycerol-3-phosphate + Palmitoyl-CoA  (cytosol)
   Genes: NZ_CP016211_1_11702411_11704309

14. glycerol-3-phosphate acyltransferase (C16:1), EC 2.3.1.15
   H+ + Glycerol-3-phosphate + Hexadecenoyl-ACP → ACP + 1-hexadec-9-enoyl-sn-glycerol 3-phosphate  (cytosol)
   Genes: NZ_CP016211_1_11702411_11704309

15. 1-hexadec-7-enoyl-sn-glycerol 3-phosphate O-acyltransferase (n-C16:1), EC 2.3.1.51
   Hexadecenoyl-ACP + 1-hexadec-9-enoyl-sn-glycerol 3-phosphate → ACP + 1,2-dihexadec-9-enoyl-sn-glycerol 3-phosphate  (cytosol)

16. glycerol-3-phosphate acyltransferase (C18:0), EC 2.3.1.15
   Glycerol-3-phosphate + Octadecanoyl-ACP → ACP + 1-octadecanoyl-sn-glycerol 3-phosphate  (cytosol)
   Genes: NZ_CP016211_1_11702411_11704309

17. 1-octadecanoyl-sn-glycerol 3-phosphate O-acyltransferase (n-C18:0), EC 2.3.1.51
   H+ + Octadecanoyl-ACP + 1-octadecanoyl-sn-glycerol 3-phosphate → ACP + 1,2-dioctadecanoyl-sn-glycerol 3-phosphate  (cytosol)

18. stearoyl-1-acylglycerol-3-phosphate O-acyltransferase, EC 2.3.1.51
   H+ + strcoa + 1-octadecanoyl-sn-glycerol 3-phosphate → CoA + 1,2-dioctadecanoyl-sn-glycerol 3-phosphate  (cytosol)

19. glycerol-3-phosphate acyltransferase (C18:1), EC 2.3.1.15
   H+ + Glycerol-3-phosphate + Octadecenoyl-ACP → ACP + 1-octadec-11-enoyl-sn-glycerol 3-phosphate  (cytosol)
   Genes: NZ_CP016211_1_11702411_11704309

20. 1-octadec-7-enoyl-sn-glycerol 3-phosphate O-acyltransferase (n-C18:1), EC 2.3.1.51
   Octadecenoyl-ACP + 1-octadec-11-enoyl-sn-glycerol 3-phosphate → ACP + 1,2-dioctadec-11-enoyl-sn-glycerol 3-phosphate  (cytosol)

21. myristoyl-glycerol-3-phosphate O-acyltransferase, EC 2.3.1.15
   Glycerol-3-phosphate + Myristoyl-CoA → CoA + 1-tetradecanoyl-sn-glycerol 3-phosphate  (cytosol)
   Genes: NZ_CP016211_1_11702411_11704309

22. acyl-CoA:sn-glycerol-3-phosphate 1-O-acyltransferase, EC 2.3.1.15
   Glycerol-3-phosphate + strcoa → CoA + 1-octadecanoyl-sn-glycerol 3-phosphate  (cytosol)
   Genes: NZ_CP016211_1_11702411_11704309

23. isoheptadecanoyl-glycerol-3-phosphate O-acyltransferase, EC 2.3.1.15
   Glycerol-3-phosphate + fa11coa → CoA + 1-isoheptadecanoyl-sn-glycerol 3-phosphate  (cytosol)
   Genes: NZ_CP016211_1_11702411_11704309

24. isoheptadecanoyl-1-acylglycerol-3-phosphate O-acyltransferase, EC 2.3.1.51
   fa11coa + 1-isoheptadecanoyl-sn-glycerol 3-phosphate → H+ + CoA + 1,2-diisoheptadecanoyl-sn-glycerol 3-phosphate  (cytosol)

25. anteisoheptadecanoyl-glycerol-3-phosphate O-acyltransferase, EC 2.3.1.15
   Glycerol-3-phosphate + fa12coa → CoA + 1-anteisoheptadecanoyl-sn-glycerol 3-phosphate  (cytosol)
   Genes: NZ_CP016211_1_11702411_11704309

26. anteisoheptadecanoyl-1-acylglycerol-3-phosphate O-acyltransferase, EC 2.3.1.51
   fa12coa + 1-anteisoheptadecanoyl-sn-glycerol 3-phosphate → H+ + CoA + 1,2-dianteisoheptadecanoyl-sn-glycerol 3-phosphate  (cytosol)

27. isotetradecanoyl-glycerol-3-phosphate O-acyltransferase, EC 2.3.1.15
   Glycerol-3-phosphate + fa1coa → CoA + 1-isotetradecanoyl-sn-glycerol 3-phosphate  (cytosol)
   Genes: NZ_CP016211_1_11702411_11704309

28. isotetradecanoyl-1-acylglycerol-3-phosphate O-acyltransferase, EC 2.3.1.51
   fa1coa + 1-isotetradecanoyl-sn-glycerol 3-phosphate → H+ + CoA + 1,2-diisotetradecanoyl-sn-glycerol 3-phosphate  (cytosol)

29. isopentadecanoyl-glycerol-3-phosphate O-acyltransferase, EC 2.3.1.15
   Glycerol-3-phosphate + fa3coa → CoA + 1-isopentadecanoyl-sn-glycerol 3-phosphate  (cytosol)
   Genes: NZ_CP016211_1_11702411_11704309

30. isopentadecanoyl-1-acylglycerol-3-phosphate O-acyltransferase, EC 2.3.1.51
   fa3coa + 1-isopentadecanoyl-sn-glycerol 3-phosphate → H+ + CoA + 1,2-diisopentadecanoyl-sn-glycerol 3-phosphate  (cytosol)

31. anteisopentadecanoyl-glycerol-3-phosphate O-acyltransferase, EC 2.3.1.15
   Glycerol-3-phosphate + fa4coa → CoA + 1-anteisopentadecanoyl-sn-glycerol 3-phosphate  (cytosol)
   Genes: NZ_CP016211_1_11702411_11704309

32. anteisopentadecanoyl-1-acylglycerol-3-phosphate O-acyltransferase, EC 2.3.1.51
   fa4coa + 1-anteisopentadecanoyl-sn-glycerol 3-phosphate → H+ + CoA + 1,2-dianteisopentadecanoyl-sn-glycerol 3-phosphate  (cytosol)

33. isohexadecanoyl-glycerol-3-phosphate O-acyltransferase, EC 2.3.1.15
   Glycerol-3-phosphate + fa6coa → CoA + 1-isohexadecanoyl-sn-glycerol 3-phosphate  (cytosol)
   Genes: NZ_CP016211_1_11702411_11704309

34. isohexadecanoyl-1-acylglycerol-3-phosphate O-acyltransferase, EC 2.3.1.51
   fa6coa + 1-isohexadecanoyl-sn-glycerol 3-phosphate → H+ + CoA + 1,2-diisohexadecanoyl-sn-glycerol 3-phosphate  (cytosol)

35. palmitoyl-1-acylglycerol-3-phosphate O-acyltransferase, EC 2.3.1.51
   Palmitoyl-CoA + 1-hexadecanoyl-sn-glycerol 3-phosphate → CoA + 1,2-dihexadecanoyl-sn-glycerol 3-phosphate  (cytosol)

36. sn-Glycerol-3-phosphate:NADP+ 2-oxidoreductase, EC 1.1.1.94
   H+ + NADPH + Glycerone-phosphate → NADP + Glycerol-3-phosphate  (cytosol)
   Genes: NZ_CP016211_1_9488050_9489042

Genes: NZ_CP016211_1_9488050_9489042, NZ_CP016211_1_11702411_11704309